Pathway: Cysteine and methionine metabolism - Aquirufa lenticrescens
KEGG pathway alen00270
Organism: Aquirufa lenticrescens (Prokaryotes > Bacteria > Bacteroidota > Aquirufa)
Projected from a reference pathway through KEGG orthologs, so not all of it need apply to this organism.
Class: Metabolism > Amino acid metabolism

Cysteine and methionine are sulfur-containing amino acids. Cysteine is synthesized from serine through different pathways in different organism groups. In bacteria and plants, cysteine is converted from serine (via acetylserine) by transfer of hydrogen sulfide. In animals, methionine-derived homocysteine is used as sulfur source and its condensation product with serine (cystathionine) is converted to cysteine. Cysteine is metabolized to pyruvate in multiple routes. Methionine is an essential amino acid, which animals cannot synthesize. In bacteria and plants, methionine is synthesized from aspartate. S-Adenosylmethionine (SAM), synthesized from methionine and ATP, is a methyl group donor in many important transfer reactions including DNA methylation for regulation of gene expression. SAM may also be used to regenerate methionine in the methionine salvage pathway.

Methionine biosynthesis, aspartate => homoserine => methionine (module M00017, partly present):
1. L-Aspartate => 4-Phospho-L-aspartate. ATP + L-Aspartate <=> ADP + 4-Phospho-L-aspartate (R00480, EC 2.7.2.4). Catalysed by aspartate kinase: G9X62_06955; bifunctional aspartokinase / homoserine dehydrogenase 1: thrA (G9X62_09315).
2. 4-Phospho-L-aspartate => L-Aspartate 4-semialdehyde. L-Aspartate 4-semialdehyde + Orthophosphate + NADP+ <=> 4-Phospho-L-aspartate + NADPH + H+ (R02291, EC 1.2.1.11). Catalysed by aspartate-semialdehyde dehydrogenase: G9X62_07285.
3. L-Aspartate 4-semialdehyde <=> L-Homoserine. L-Homoserine + NAD+ <=> L-Aspartate 4-semialdehyde + NADH + H+ (R01773, EC 1.1.1.3). Catalysed by bifunctional aspartokinase / homoserine dehydrogenase 1: thrA. Alternatively: L-Homoserine + NADP+ <=> L-Aspartate 4-semialdehyde + NADPH + H+ (R01775, EC 1.1.1.3). Catalysed by bifunctional aspartokinase / homoserine dehydrogenase 1: thrA.
4. L-Homoserine <=> O-Succinyl-L-homoserine. Succinyl-CoA + L-Homoserine <=> CoA + O-Succinyl-L-homoserine (R01777, EC 2.3.1.46). Catalysed by homoserine O-acetyltransferase/O-succinyltransferase: metX (G9X62_02045).
5. O-Succinyl-L-homoserine => L-Cystathionine. O-Succinyl-L-homoserine + L-Cysteine <=> L-Cystathionine + Succinate (R03260, EC 2.5.1.48). Catalysed by cystathionine gamma-synthase: G9X62_06590.
6. From the product of step 3: L-Homoserine => O-Phospho-L-homoserine. ATP + L-Homoserine <=> ADP + O-Phospho-L-homoserine (R01771, EC 2.7.1.39). Catalysed by homoserine kinase: G9X62_09320.
7. O-Phospho-L-homoserine => L-Cystathionine. Reaction R13363. No gene is listed for this step.
8. L-Cystathionine => L-Homocysteine. Reaction R01286. No gene is listed for this step.
9. L-Homocysteine => L-Methionine. 5-Methyltetrahydrofolate + L-Homocysteine <=> Tetrahydrofolate + L-Methionine (R00946, EC 2.1.1.13). Catalysed by 5-methyltetrahydrofolate--homocysteine methyltransferase: metH (G9X62_09125).

Methionine degradation (module M00035, partly present):
1. L-Methionine => S-Adenosyl-L-methionine. Orthophosphate + Diphosphate + S-Adenosyl-L-methionine <=> ATP + L-Methionine + H2O (R00177, EC 2.5.1.6). Catalysed by S-adenosylmethionine synthetase: G9X62_00845.
2. S-Adenosyl-L-methionine => S-Adenosyl-L-homocysteine. Reaction R04858. No gene is listed for this step.
3. S-Adenosyl-L-homocysteine => L-Homocysteine. S-Adenosyl-L-homocysteine + H2O <=> Adenosine + L-Homocysteine (R00192, EC 3.13.2.1). Catalysed by adenosylhomocysteinase: G9X62_03835.
4. L-Serine + L-Homocysteine => L-Cystathionine. Reaction R01290. No gene is listed for this step.

Further reactions:
- 5'-Methylthioadenosine => S-Methyl-5-thio-D-ribose 1-phosphate. 5'-Methylthioadenosine + Orthophosphate <=> Adenine + S-Methyl-5-thio-D-ribose 1-phosphate (R01402, EC 2.4.2.28). Catalysed by purine-nucleoside/S-methyl-5'-thioadenosine phosphorylase / adenosine deaminase: pgeF (G9X62_08085).
- L-Serine <=> O-Acetyl-L-serine. L-Serine + Acetyl-CoA <=> O-Acetyl-L-serine + CoA (R00586, EC 2.3.1.30). Catalysed by serine O-acetyltransferase: G9X62_06650.
- L-Homoserine => O-Acetyl-L-homoserine. Acetyl-CoA + L-Homoserine <=> CoA + O-Acetyl-L-homoserine (R01776, EC 2.3.1.31). Catalysed by homoserine O-acetyltransferase/O-succinyltransferase: metX.
- O-Acetyl-L-homoserine => L-Homocysteine. O-Acetyl-L-homoserine + Thiosulfate + Thioredoxin + H+ <=> L-Homocysteine + Sulfite + Thioredoxin disulfide + Acetate (R02026). Catalysed by cystathionine gamma-synthase: G9X62_06590.
- O-Acetyl-L-homoserine => L-Cystathionine. O-Acetyl-L-homoserine + L-Cysteine <=> L-Cystathionine + Acetate (R03217, EC 2.5.1.48). Catalysed by cystathionine gamma-synthase: G9X62_06590.
- O-Succinyl-L-homoserine => 2-Oxobutanoate. O-Succinyl-L-homoserine + H2O <=> 2-Oxobutanoate + Succinate + Ammonia (R00999, EC 2.5.1.48). Catalysed by cystathionine gamma-synthase: G9X62_06590.
- 2-Oxobutanoate <=> (S)-2-Aminobutanoate. (S)-2-Aminobutanoate + 2-Oxoglutarate <=> 2-Oxobutanoate + L-Glutamate (R10991, EC 2.6.1.42). Catalysed by branched-chain amino acid aminotransferase: G9X62_00950.
- O-Succinyl-L-homoserine => L-Homocysteine. O-Succinyl-L-homoserine + Hydrogen sulfide <=> L-Homocysteine + Succinate (R01288, EC 2.5.1.48, 2.5.1.-). Catalysed by cystathionine gamma-synthase: G9X62_06590; O-succinylhomoserine sulfhydrylase: G9X62_08960.
- 3-Sulfino-L-alanine => 3-Sulfinylpyruvate. 3-Sulfino-L-alanine + 2-Oxoglutarate <=> 3-Sulfinylpyruvate + L-Glutamate (R02619, EC 2.6.1.1). Catalysed by aspartate aminotransferase: G9X62_01735.
- L-Cysteine <=> Mercaptopyruvate. L-Cysteine + 2-Oxoglutarate <=> Mercaptopyruvate + Glutamate (R00896, EC 2.6.1.1). Catalysed by aspartate aminotransferase: G9X62_01735.
- L-Cysteate <=> 3-Sulfopyruvate. L-Cysteate + 2-Oxoglutarate <=> 3-Sulfopyruvate + L-Glutamate (R02433, EC 2.6.1.1). Catalysed by aspartate aminotransferase: G9X62_01735.
- O-Phospho-L-serine <=> 3-Phosphonooxypyruvate. O-Phospho-L-serine + 2-Oxoglutarate <=> 3-Phosphonooxypyruvate + L-Glutamate (R04173, EC 2.6.1.52). Catalysed by phosphoserine aminotransferase: serC (G9X62_06090), G9X62_02170.
- 3-Phosphonooxypyruvate <=> 3-Phospho-D-glycerate. 3-Phospho-D-glycerate + NAD+ <=> 3-Phosphonooxypyruvate + NADH + H+ (R01513, EC 1.1.1.95). Catalysed by D-3-phosphoglycerate dehydrogenase / 2-oxoglutarate reductase: G9X62_09015, serA (G9X62_02165).
- 1-Aminocyclopropane-1-carboxylate => 2-Oxobutanoate. 1-Aminocyclopropane-1-carboxylate + H2O <=> 2-Oxobutanoate + Ammonia (R00997, EC 3.5.99.7). Catalysed by 1-aminocyclopropane-1-carboxylate deaminase: G9X62_10645.
- O-Acetyl-L-serine => S-Sulfo-L-cysteine. O-Acetyl-L-serine + Thiosulfate <=> S-Sulfo-L-cysteine + Acetate (R03132, EC 2.5.1.144). Catalysed by S-sulfo-L-cysteine synthase (O-acetyl-L-serine-dependent): cysM (G9X62_06645).
- L-Methionine S-oxide => L-Methionine. L-Methionine + Thioredoxin disulfide + H2O <=> L-Methionine S-oxide + Thioredoxin (R02025, EC 1.8.4.14). Catalysed by L-methionine (R)-S-oxide reductase: G9X62_01610.
- (2R)-3-Sulfolactate <=> 3-Sulfopyruvate. (2R)-3-Sulfolactate + NAD+ <=> 3-Sulfopyruvate + NADH + H+ (R07136, EC 1.1.1.37). Catalysed by malate dehydrogenase: mdh (G9X62_11105).

Compounds on the reference map, across all species:
S-Adenosyl-L-methionine; S-Adenosyl-L-homocysteine; Pyruvate; L-Alanine; L-Aspartate; Glutathione; Sulfate; L-Serine; L-Methionine; Sulfite; L-Cysteine; 2-Oxobutanoate; L-Homocysteine; 5'-Methylthioadenosine; 3-Phospho-D-glycerate; L-Homoserine; Hydrogen sulfide; Methanethiol; L-Aspartate 4-semialdehyde; L-Cystine; L-Cysteate; 3-Sulfino-L-alanine; D-Cysteine; Mercaptopyruvate; O-Acetyl-L-serine; O-Phospho-L-serine; O-Acetyl-L-homoserine; O-Succinyl-L-homoserine; S-Adenosylmethioninamine; 4-Methylthio-2-oxobutanoic acid; 1-Aminocyclopropane-1-carboxylate; L-Homocystine; Thiocysteine; Dehydroalanine; L-Cystathionine; (S)-2-Aminobutanoate; L-Methionine S-oxide; 4-Phospho-L-aspartate; 5-Methylthio-D-ribose; N-Formylmethionine; 3-Phosphonooxypyruvate; S-Inosyl-L-homocysteine; S-Ribosyl-L-homocysteine; S-Methyl-5-thio-D-ribose 1-phosphate; S-Methyl-5-thio-D-ribulose 1-phosphate; Nicotianamine; Aminoacyl-L-methionine; S-Glutathionyl-L-cysteine; 3-Sulfinylpyruvate; 3-Sulfopyruvate; 3-Mercaptolactate; S-Sulfo-L-cysteine; Ethylene; 3-(Methylthio)propanoate; Sulfur dioxide; 1-Deoxy-D-xylulose 5-phosphate; HSO3-; (S)-3-Sulfolactate; (2R)-3-Sulfolactate; 1,2-Dihydroxy-5-(methylthio)pent-1-en-3-one; 2,3-Diketo-5-methylthiopentyl-1-phosphate; 2-Hydroxy-3-keto-5-methylthiopentenyl-1-phosphate; N-Acyl-L-homoserine lactone; 5'-S-Methyl-5'-thioinosine; gamma-L-Glutamyl-L-2-aminobutyrate; Ophthalmate; S-Methyl-1-thio-D-xylulose 5-phosphate

Related pathways:
- Glycolysis / Gluconeogenesis; Alanine, aspartate and glutamate metabolism; Glycine, serine and threonine metabolism; Valine, leucine and isoleucine biosynthesis; Taurine and hypotaurine metabolism; Glutathione metabolism; Pyruvate metabolism; Propanoate metabolism; Pantothenate and CoA biosynthesis; Terpenoid backbone biosynthesis; Sulfur metabolism
